Organism: Capsicum annuum
Source: MapMan bin assignment (PLAZA 5.0)

Genes assigned to this bin (3):
- CAN.G69.24
- CAN.G1682.21
- CAN.G242.10

MapMan bin: Cell wall organisation > pectin > rhamnogalacturonan I > modification and degradation > rhamnogalacturonan-I O-acetyltransferase (TBL)
Identifier: 21.3.2.2.2
Parent bin: Cell wall organisation > pectin > rhamnogalacturonan I > modification and degradation
